Organism: Paenibacillus baekrokdamisoli. Proteins placed by automatic annotation (unreviewed entries).

Member: acyl phosphate:glycerol-3-phosphate acyltransferase (EC 2.3.1.275). Genes: plsY (Back11_23570, A0A3G9IRT6)
  an acyl phosphate + sn-glycerol 3-phosphate = a 1-acyl-sn-glycero-3-phosphate + phosphate [RHEA:34075]
Member: phosphate acyltransferase (EC 2.3.1.274). Genes: plsX (Back11_22570, A0A3G9IRI4)
  a fatty acyl-[ACP] + phosphate = an acyl phosphate + holo-[ACP] [RHEA:42292]

Pathway: phospholipid metabolism (lipid metabolism) in Paenibacillus baekrokdamisoli.
